EMBL GEMs Arenibacter nanhaiticus CGMCC 1 8863: Riboflavin metabolism
Organism: Arenibacter nanhaiticus CGMCC 1 8863
3 reactions and 3 genes.
The model file names no subsystems; reactions are grouped by the subsystem or pathway that their identifiers have in BiGG, VMH, KEGG or MetaCyc, so a group may be only a fragment of its pathway.

- FMN + H2O -> Phosphate + Riboflavin in the cytosol. ACP1 FMN (EC 3.1.3.2), encoded by WP_072763994.1.
- GTP + 3 H2O -> Formate + 2 H+ + Diphosphate + 2 5 Diamino 6 hydroxy 4 5 phosphoribosylamino pyrimidine in the cytosol. GTP cyclohydrolase II, encoded by WP_072764095.1.
- H+ + H2O + 2 5 Diamino 6 hydroxy 4 5 phosphoribosylamino pyrimidine -> 5-Amino-6-(5'-phosphoribosylamino)uracil + Ammonium in the cytosol. Diaminohydroxyphosphoribosylaminopyrimidine deaminase, encoded by WP_072765303.1.